Organism: Eragrostis curvula
Source: MapMan bin assignment (PLAZA 5.0)

Systemic signalling (6):
EJB05_53096, EJB05_48717, EJB05_18249, EJB05_00078, EJB05_28453, EJB05_53097

Nitrate system (17):
EJB05_34669, EJB05_08344, EJB05_17286, EJB05_25512, EJB05_25199, EJB05_09237, EJB05_09242, EJB05_23455, EJB05_25514, EJB05_15935, EJB05_25509, EJB05_20982, EJB05_32800, EJB05_23367, EJB05_25515, EJB05_25510, EJB05_55739

Nitrate (4):
EJB05_20226, EJB05_21069, EJB05_20163, EJB05_48746

Ammonium (6):
EJB05_04891, EJB05_07482, EJB05_10740, EJB05_17390, EJB05_53994, EJB05_57316

Glutamate deamination (3):
EJB05_38507, EJB05_15945, EJB05_04069

Aspartate aminotransferase (5):
EJB05_16900, EJB05_19403, EJB05_24993, EJB05_41183, EJB05_53244

MapMan bin: Nutrient uptake > nitrogen assimilation
Identifier: 25.1
Parent bin: Nutrient uptake
Child terms with annotated genes: Nutrient uptake > nitrogen assimilation > systemic nitrogen signalling (6); Nutrient uptake > nitrogen assimilation > nitrate uptake system (17); Nutrient uptake > nitrogen assimilation > nitrate assimilation (4); Nutrient uptake > nitrogen assimilation > ammonium assimilation (6); Nutrient uptake > nitrogen assimilation > glutamate deamination (3); Nutrient uptake > nitrogen assimilation > aspartate aminotransferase (5)
